Organism: Mus musculus (translated from human by orthology)

Regulation collected from pathway and interaction resources:
Signalling regulators without a cited paper, each activates [this gene product]: Six1 [Wang]
Sall4 (Sal-like protein 4) represses transcription of [this gene product] [GEREDB, SIGNOR; PMID 19440552, 20505821]
Binding partners, no direction known: Ctnnb1 [CancerCellMap, HPRD; PMID 15158448]; Eps8 [Cui2007, Wang]; Hdac1 [HINT, HPRD; PMID 33961781, 35271311, 11836251]; Terf1 [HPRD, Lit-BM-17; PMID 11751684]; Ube2i [HPRD, Lit-BM-17, SPIKE; PMID 12200128, 16713569]

Target: Sall1
Identifier: Q6P5E3